AGORA2 Numidum massiliense mt3: Nucleotide interconversion
Organism: Numidum massiliense mt3
56 reactions and 28 genes.
Reactions are grouped by the subsystem they have in other AGORA2 strains.

reaction | equation | compartment | EC | gene rule | PMID
23PDE2: 2,3-Cyclic UMP 3-nucleotidohydrolase | 2,3-cyclic UMP(1-) + H2O → 3-UMP(2-) + H+ | cytoplasm | 3.1.4.16 | BN1247_RS10315 | -
23PDE4: 2,3-Cyclic CMP 3-nucleotidohydrolase | 2,3-Cyclic CMP + H2O → 3-cmp + H+ | cytoplasm | 3.1.4.16 | BN1247_RS10315 | -
23PDE7: 2,3-Cyclic AMP 3-nucleotidohydrolase | 2,3-Cyclic AMP + H2O → 3-AMP(2-) + H+ | cytoplasm | 3.1.4.16 | BN1247_RS10315 | -
23PDE9: 2,3-Cyclic GMP 3-nucleotidohydrolase | 2,3-Cyclic GMP + H2O → 3-GMP + H+ | cytoplasm | 3.1.4.16 | BN1247_RS10315 | -
ADK1: Adenylate Kinase | AMP + ATP ⇌ 2 ADP | cytoplasm | 2.7.4.3 | BN1247_RS14360 | -
ADK2: adenylate kinase (Inorganic triphosphate) | AMP + triphosphate(5-) ⇌ ADP + Diphosphate | cytoplasm | 2.7.4.3 | BN1247_RS14360 | -
ADPRDP: ADPribose Diphosphatase | ADPribose + H2O → AMP + 2 H+ + alpha-D-Ribose 5-phosphate | cytoplasm | 3.6.1.13 | BN1247_RS10090 or BN1247_RS05805 | -
ADSS: Adenylosuccinate Synthase | L-aspartate + GTP + IMP → N6-(1,2-Dicarboxyethyl)-AMP + GDP + 2 H+ + phosphate | cytoplasm | 6.3.4.4 | BN1247_RS15245 | -
BPNT: 3, 5-Bisphosphate Nucleotidase | H2O + adenosine 3,5-bismonophosphate(4-) → AMP + phosphate | cytoplasm | 3.1.3.7, 3.1.3.97 | - | -
CYTK1: Cytidylate Kinase (CMP) | ATP + CMP ⇌ ADP + CDP | cytoplasm | 2.7.4.14, 2.7.4.25 | BN1247_RS06095 | -
NDPK3: Nucleoside-Diphosphate Kinase (ATP:CDP) | ATP + CDP ⇌ ADP + CTP | cytoplasm | 2.7.4.6 | BN1247_RS06185 | -
DCTPD2: dCTP deaminase | CTP + H2O + H+ → Ammonium + UTP | cytoplasm | 3.5.4.13 | BN1247_RS09350 | -
CTPS1: CTP Synthase (NH3) | ATP + Ammonium + UTP → ADP + CTP + 2 H+ + phosphate | cytoplasm | 6.3.4.2 | BN1247_RS15445 | -
RNTR3: ribonucleoside-triphosphate reductase (CTP) | CTP + Reduced thioredoxin → dCTP + H2O + Oxidized thioredoxin | cytoplasm | 1.17.4.2 | BN1247_RS04350 | -
DCTPD: dCTP deaminase | dCTP + H2O + H+ → dUTP + Ammonium | cytoplasm | 3.5.4.13 | BN1247_RS09350 | -
NDPK6: Nucleoside-Diphosphate Kinase (ATP:dUDP) | ATP + dUDP ⇌ ADP + dUTP | cytoplasm | 2.7.4.6 | BN1247_RS06185 | -
NDPK7: Nucleoside-Diphosphate Kinase (ATP:dCDP) | ATP + dCDP ⇌ ADP + dCTP | cytoplasm | 2.7.4.6 | BN1247_RS06185 | -
NDPK2: Nucleoside-Diphosphate Kinase (ATP:UDP) | ATP + UDP ⇌ ADP + UTP | cytoplasm | 2.7.4.6 | BN1247_RS06185 | -
RNTR4: ribonucleoside-triphosphate reductase (UTP) | Reduced thioredoxin + UTP → dUTP + H2O + Oxidized thioredoxin | cytoplasm | 1.17.4.2 | BN1247_RS04350 | -
RNDR3: Ribonucleoside-Diphosphate Reductase (CDP) | CDP + Reduced thioredoxin → dCDP + H2O + Oxidized thioredoxin | cytoplasm | 1.17.4.1 | BN1247_RS10615 and BN1247_RS10610 and BN1247_RS10620 | -
CYTK2: Cytidylate Kinase (dCMP) | ATP + dCMP ⇌ ADP + dCDP | cytoplasm | 2.7.4.13, 2.7.4.14, 2.7.4.25 | BN1247_RS06095 | -
DGK1: Deoxyguanylate Kinase (dGMP:ATP) | ATP + dGMP ⇌ ADP + dGDP | cytoplasm | 2.7.4.12, 2.7.4.13, 2.7.4.8 | BN1247_RS08175 | -
NDPK5: Nucleoside-Diphosphate Kinase (ATP:dGDP) | ATP + dGDP ⇌ ADP + dGTP | cytoplasm | 2.7.4.6 | BN1247_RS06185 | -
DURIK1: Deoxyuridine Kinase (ATP:Deoxyuridine) | ATP + Deoxyuridine → ADP + dUMP + H+ | cytoplasm | 2.7.1.145, 2.7.1.21 | BN1247_RS15490 | -
TMDS: Thymidylate Synthase | dUMP + 5,10-Methylenetetrahydrofolate → 7,8-Dihydrofolate + dTMP | cytoplasm | 2.1.1.45 | BN1247_RS13195 | -
DTMPK: DTMP Kinase | ATP + dTMP → ADP + dTDP | cytoplasm | 2.7.4.12, 2.7.4.13, 2.7.4.9 | BN1247_RS14880 | -
NDPK4: Nucleoside-Diphosphate Kinase (ATP:dTDP) | ATP + dTDP ⇌ ADP + dTTP | cytoplasm | 2.7.4.6 | BN1247_RS06185 | -
DURIPP: Deoxyuridine Phosphorylase | Deoxyuridine + phosphate ⇌ 2-Deoxy-D-ribose 1-phosphate + uracil | cytoplasm | 2.4.2.1, 2.4.2.2, 2.4.2.3, 2.4.2.4 | BN1247_RS05840 or BN1247_RS05845 or BN1247_RS01100 | -
IMPD: IMP Dehydrogenase | H2O + IMP + NAD+ → H+ + NADH + Xanthosine 5-phosphate | cytoplasm | 1.1.1.205 | BN1247_RS15045 or BN1247_RS03300 | -
GMPS2: GMP Synthase | ATP + L-glutamine + H2O + Xanthosine 5-phosphate → AMP + L-glutamate + GMP + 2 H+ + Diphosphate | cytoplasm | 6.3.5.2 | BN1247_RS13555 | -
GK1: Guanylate Kinase (GMP:ATP) | ATP + GMP ⇌ ADP + GDP | cytoplasm | 2.7.4.8 | BN1247_RS08175 | -
GK2: guanylate kinase (GMPdATP) | dATP + GMP ⇌ dADP + GDP | cytoplasm | 2.7.4.8 | BN1247_RS08175 | -
NDPK8: Nucleoside-Diphosphate Kinase (ATP:dADP) | ATP + dADP ⇌ ADP + dATP | cytoplasm | 2.7.4.6 | BN1247_RS06185 | -
r0345: ATP:AMP Phosphotransferase Ec:2.7.4.11 | ATP + dAMP(2-) ⇌ ADP + dADP | cytoplasm | 2.7.4.11 | BN1247_RS14360 | -
NTD9: 5-Nucleotidase (GMP) | GMP + H2O → Guanosine + phosphate | cytoplasm | 3.1.3.5 | BN1247_RS11735 | -
GNNUC: Guanosine ribohydrolase | Guanosine + H2O → Guanine + D-ribose | cytoplasm | 3.2.2.1 | BN1247_RS01630 or BN1247_RS01625 | -
NTD10: 5-Nucleotidase (XMP) | H2O + Xanthosine 5-phosphate → phosphate + xanthosine | cytoplasm | 3.1.3.5 | BN1247_RS11735 | -
PUNP7: Purine-Nucleoside Phosphorylase (Xanthosine) | phosphate + xanthosine ⇌ alpha-D-Ribose 1-phosphate + Xanthine | cytoplasm | 2.4.2.-, 2.4.2.1 | BN1247_RS05845 or BN1247_RS05840 | -
PUNP1: Purine-Nucleoside Phosphorylase (Adenosine) | Adenosine + phosphate ⇌ Adenine + alpha-D-Ribose 1-phosphate | cytoplasm | 2.4.2.1 | BN1247_RS05840 or BN1247_RS05845 | -
XTSNH: Xanthosine hydrolase | H2O + xanthosine → D-ribose + Xanthine | cytoplasm | 3.2.2.8 | BN1247_RS01630 or BN1247_RS01625 | -
INSH: Inosine hydrolase | H2O + Inosine → Hypoxanthine + D-ribose | cytoplasm | 3.2.2.8 | BN1247_RS01625 or BN1247_RS01630 | -
NDPK1: Nucleoside-Diphosphate Kinase (ATP:GDP) | ATP + GDP ⇌ ADP + GTP | cytoplasm | 2.7.4.6 | BN1247_RS06185 | -
NTD6: 5-Nucleotidase (dAMP) | dAMP(2-) + H2O → 2-deoxyadenosine + phosphate | cytoplasm | 3.1.3.5, 3.1.3.89 | BN1247_RS11735 | -
NTD7: 5-Nucleotidase (AMP) | AMP + H2O → Adenosine + phosphate | cytoplasm | 3.1.3.5 | BN1247_RS11735 | -
NTD8: 5-Nucleotidase (dGMP) | dGMP + H2O → Deoxyguanosine + phosphate | cytoplasm | 3.1.3.5, 3.1.3.89 | BN1247_RS11735 | -
RNDR1: Ribonucleoside-Diphosphate Reductase (ADP) | ADP + Reduced thioredoxin → dADP + H2O + Oxidized thioredoxin | cytoplasm | 1.17.4.1 | BN1247_RS10615 and BN1247_RS10610 and BN1247_RS10620 | -
RNDR2: Ribonucleoside-Diphosphate Reductase (GDP) | GDP + Reduced thioredoxin → dGDP + H2O + Oxidized thioredoxin | cytoplasm | 1.17.4.1 | BN1247_RS10615 and BN1247_RS10610 and BN1247_RS10620 | -
RNDR4: Ribonucleoside-Diphosphate Reductase (UDP) | Reduced thioredoxin + UDP → dUDP + H2O + Oxidized thioredoxin | cytoplasm | 1.17.4.1 | BN1247_RS10615 and BN1247_RS10610 and BN1247_RS10620 | -
RNTR1: ribonucleoside-triphosphate reductase (ATP) | ATP + Reduced thioredoxin → dATP + H2O + Oxidized thioredoxin | cytoplasm | 1.17.4.2 | BN1247_RS04350 | -
RNTR2: ribonucleoside-triphosphate reductase (GTP) | GTP + Reduced thioredoxin → dGTP + H2O + Oxidized thioredoxin | cytoplasm | 1.17.4.2 | BN1247_RS04350 | -
SADT: Sulfate Adenylyltransferase | ATP + H+ + sulfate → 5-adenylyl sulfate(2-) + Diphosphate | cytoplasm | 2.7.7.4 | BN1247_RS06905 | -
ADSK: Adenylyl-Sulfate Kinase | 5-adenylyl sulfate(2-) + ATP → ADP + H+ + Phosphoadenosine phosphosulfate | cytoplasm | 2.7.1.25 | BN1247_RS06790 | -
TMDK1: Thymidine Kinase (ATP:Thymidine) | ATP + Thymidine → ADP + dTMP + H+ | cytoplasm | 2.7.1.145, 2.7.1.21 | BN1247_RS15490 | -
UMPK: UMP Kinase | ATP + UMP ⇌ ADP + UDP | cytoplasm | 2.7.4.14, 2.7.4.22, 2.7.4.4 | - | -
CYTDK3: ITPcytidine 5-phosphotransferase | Cytidine + ITP(3-) → CMP + H+ + IDP(3-) | cytoplasm | 2.7.4.14 | BN1247_RS06095 | -
NDPK9: Nucleoside-Diphosphate Kinase (ATP:IDP) | ATP + IDP(3-) ⇌ ADP + ITP(3-) | cytoplasm | 2.7.4.6 | BN1247_RS06185 | -

Genes: BN1247_RS10315, BN1247_RS14360, BN1247_RS10090, BN1247_RS05805, BN1247_RS06790, BN1247_RS15245, BN1247_RS15445, BN1247_RS06095, BN1247_RS09350, BN1247_RS08175, BN1247_RS14880, BN1247_RS15490, BN1247_RS05840, BN1247_RS05845, BN1247_RS01100, BN1247_RS13555, BN1247_RS01630, BN1247_RS01625, BN1247_RS15045, BN1247_RS03300, BN1247_RS06185, BN1247_RS11735, BN1247_RS10615, BN1247_RS10610, BN1247_RS10620, BN1247_RS04350, BN1247_RS06905, BN1247_RS13195